Organism: Bos taurus

Receptors in cell-cell communication lists:
1. FLT1: listed by ConnectomeDB2025; inferred from the human pair; PMID 26284550, 27327585

Ligand: MMP14
Protein name: Matrix metalloproteinase-14